SEC61A1: predicted functional interactions
Reactome functional interaction network. Organism: Homo sapiens.

SEC61A1 has a predicted functional interaction (classifier score) with ATP2A2 (0.88), BCAP31 (0.89), CCDC47 (0.89), DDOST (0.90), DERL1 (0.89), GBF1 (0.93), GET3 (0.92), HSPA5 (0.94), JAGN1 (0.88), NXF1 (0.89), RPN2 (0.88), SEC62 (0.93), SEC63 (0.89), SLC15A4 (0.89), SRP19 (0.96), SRP54 (0.88), SRP72 (0.96), SRP9 (0.92), SRPRB (0.95), TMED9 (0.88).